# Secondary metabolism > phenolics > flavonoid biosynthesis > anthocyanidins > anthocyanidin reductase

Organism: Trifolium pratense
Source: MapMan bin assignment (PLAZA 5.0)

Genes assigned to this bin (1):
- TPR.G13929

Identifier: 9.2.2.10.3
Parent bin: Secondary metabolism > phenolics > flavonoid biosynthesis > anthocyanidins
